A KEGG organism pathway
Organism: Dickeya parazeae (Prokaryotes > Bacteria > Enterobacteria > Dickeya)
Genes are placed on KEGG's reference pathway by orthology. The organism may not use every step.

[Genes]
  Dd586_1064: Heat shock protein Hsp90-like protein [K04079]
  Dd586_R0019: tRNA-Met [K14230]
  Dd586_R0021: tRNA-Met [K14230]
  Dd586_R0028: tRNA-Met [K14230]
  Dd586_R0029: tRNA-Met [K14230]
  Dd586_R0032: tRNA-Met [K14230]
  Dd586_R0036: tRNA-Met [K14230]
  Dd586_3594: chaperone protein DnaK [K04043]
  Dd586_0536: chaperonin GroEL [K04077; EC 5.6.1.7]
  Dd586_1758: ChaC family protein [K07232; EC 4.3.2.7]

This pathway is Integrated stress response (ISR) signaling pathway - Dickeya parazeae.
KEGG pathway ddc04156
Class: Cellular Processes > Cell growth and death
